Organism: Hymenobacter metallicola. Proteins placed by automatic annotation (unreviewed entries).

Member: tRNA (guanine(46)-N(7))-methyltransferase (EC 2.1.1.33). Genes: trmB (E5K02_03930, A0A4Z0QGL8)
  guanosine(46) in tRNA + S-adenosyl-L-methionine = N(7)-methylguanosine(46) in tRNA + S-adenosyl-L-homocysteine [RHEA:42708]

Pathway: N(7)-methylguanine-tRNA biosynthesis (trna modification) in Hymenobacter metallicola.
